Tetrahydrofolate biosynthesis in Allobosea lupini

Class: Cofactor biosynthesis. Proteins placed by automatic annotation (unreviewed entries).

Sub-pathway: 2-amino-4-hydroxy-6-hydroxymethyl-7,8-dihydropteridine diphosphate from 7,8-dihydroneopterin triphosphate
Step 3 of 4: dihydroneopterin aldolase (EC 4.1.2.25). Genes: SAMN04515666_106230 (A0A1H7UE92)
  7,8-dihydroneopterin = 6-hydroxymethyl-7,8-dihydropterin + glycolaldehyde [RHEA:10540]

Sub-pathway: 7,8-dihydrofolate from 2-amino-4-hydroxy-6-hydroxymethyl-7,8-dihydropteridine diphosphate and 4-aminobenzoate
Step 1 of 2: dihydropteroate synthase (EC 2.5.1.15). Genes: SAMN04515666_106229 (A0A1H7UDF2)
  (7,8-dihydropterin-6-yl)methyl diphosphate + 4-aminobenzoate = 7,8-dihydropteroate + diphosphate [RHEA:19949]
Step 2 of 2: tetrahydrofolate synthase (EC 6.3.2.17). Genes: SAMN04515666_104303 (A0A1H7R957)
  (6S)-5,6,7,8-tetrahydrofolyl-(gamma-L-Glu)(n) + L-glutamate + ATP = (6S)-5,6,7,8-tetrahydrofolyl-(gamma-L-Glu)(n+1) + ADP + phosphate + H(+) [RHEA:10580]

Sub-pathway: 5,6,7,8-tetrahydrofolate from 7,8-dihydrofolate
Step 1 of 1: dihydrofolate reductase (EC 1.5.1.3). Genes: SAMN04515666_109139 (A0A1H7X3Z5)
  (6S)-5,6,7,8-tetrahydrofolate + NADP(+) = 7,8-dihydrofolate + NADPH + H(+) [RHEA:15009]

Not placed at a step:
Other members. Genes: SAMN04515666_106231 (A0A1H7UFY0)
